EMBL GEMs Dyella japonica UNC79MFTsu3 2: Lysine metabolism
Organism: Dyella japonica UNC79MFTsu3 2
16 reactions and 10 genes.
The model file names no subsystems; reactions are grouped by the subsystem or pathway that their identifiers have in BiGG, VMH, KEGG or MetaCyc, so a group may be only a fragment of its pathway.

- L-Lysine + O2 => CO2 + H+ + H2O + 5-Aminopentanamide in the cytosol. Lysine oxygenase (EC 1.13.12.2), encoded by WP_026635674.1.
- H2O + 5-Aminopentanamide => 5-Aminopentanoate + Ammonia in the cytosol. APENTAMAH (EC 3.5.1.30), encoded by WP_026636481.1.
- 2-Oxoglutarate + 5-Aminopentanoate <=> L-Glutamate + 5-Oxopentanoate in the cytosol. 5-aminopentanoate:2-oxoglutarate aminotransferase (EC 2.6.1.48), no gene assigned.
- L-Glutamate + 2 Oxoadipate <=> 2-Oxoglutarate + L 2 Aminoadipate in the cytosol. 2 aminoadipate transaminase (EC 2.6.1.39), no gene assigned.
- 2-Oxoglutarate + D-Lysine <=> D-Glutamate + 6-Amino-2-oxohexanoate in the cytosol. D Lysine2 oxoglutarate aminotransferase, no gene assigned.
- 6-Amino-2-oxohexanoate <=> H2O + Delta1-Piperideine-2-carboxylate in the cytosol. PPD2CSPp spontaneous cyclization reaction, no gene assigned.
- H+ + NADPH + Delta1-Piperideine-2-carboxylate => NADP+ + L-Pipecolate in the cytosol. L PipecolateNADP 2 oxidoreductase (EC 1.5.1.21), no gene assigned.
- O2 + L-Pipecolate => H+ + Hydrogen peroxide + 2,3,4,5-Tetrahydropyridine-2-carboxylate in the cytosol. L Pipecolateoxygen 1 6 oxidoreductase (EC 1.5.3.7), no gene assigned.
- H+ + H2O + 2,3,4,5-Tetrahydropyridine-2-carboxylate <=> L 2 Aminoadipate 6 semialdehyde in the cytosol. AAPSAS (EC 1.2.1.31, 1.4.1.18), no gene assigned.
- H2O + NAD+ + L 2 Aminoadipate 6 semialdehyde => 2 H+ + NADH + L 2 Aminoadipate in the cytosol. L-aminoadipate-semialdehyde dehydrogenase (NADH) (EC 1.2.1.31), encoded by WP_026633278.1.
- H2O + NAD+ + 5-Oxopentanoate => 2 H+ + NADH + Glutarate in the cytosol. Glutarate-semialdehyde:NAD+ oxidoreductase (EC 1.2.1.20), encoded by WP_026633212.1 or WP_026633225.1 or WP_026634163.1.
- ATP + CoA + Glutarate => ADP + Phosphate + Glutaryl-CoA in the cytosol. Glutaryl-CoA synthetase (EC 6.2.1.6), encoded by WP_026633665.1.
- FAD + H+ + Glutaryl-CoA => Crotonoyl-CoA + CO2 + FADH2 in the cytosol. Glutaryl-CoA dehydrogenase (citosol) (EC 1.3.99.7), encoded by WP_026633294.1.
- L-Lysine <=> D-Lysine in the cytosol. Lysine racemase (EC 5.1.1.9), no gene assigned.
- H+ + 2 Oxoadipate + Lipoamide => CO2 + S-Glutaryldihydrolipoamide in the cytosol. 2 Oxoadipatelipoamde 2 oxidoreductase decarboxylating and acceptor succinylating (EC 1.2.4.2), encoded by WP_026634405.1.
- CoA + S-Glutaryldihydrolipoamide => Dihydrolipoamide + Glutaryl-CoA in the cytosol. Glutaryl CoAdihydrolipoamide S succinyltransferase (EC 2.3.1.61), encoded by WP_026634404.1.